Protein modification > lipidation > glycophosphatidylinositol (GPI) anchor addition > GPI pre-assembly > GPI N-acetylglucosamine transferase complex > component PIG-Q
Davidia involucrata, MapMan bin assignment (PLAZA 5.0)

Identifier: 18.3.4.1.1.5
Parent bin: Protein modification > lipidation > glycophosphatidylinositol (GPI) anchor addition > GPI pre-assembly > GPI N-acetylglucosamine transferase complex

Genes assigned to this bin (1):
- Dinv14832
